# Cobalamin transport and metabolism - Stieleria maiorica
KEGG pathway smam04980
Organism: Stieleria maiorica (Prokaryotes > Bacteria > Planctomycetota > Stieleria)
Genes are placed on KEGG's reference pathway by orthology. The organism may not use every step.
Class: Organismal Systems > Digestive system

## Interactions and regulation (reference wiring, genes placed by orthology)
yvqK activates Cob(II)alamin by binding.
Cobamide coenzyme activates mutA/mutB.
Cobamide coenzyme binds Mal15_48450 [MMAA].
Mal15_48450 [MMAA] binds mutA/mutB.

## Genes
yvqK (Mal15_65890): Cob(I)yrinic acid a,c-diamide adenosyltransferase [K00798; EC 2.5.1.17]
Mal15_48450: putative GTPase [K07588; EC 3.6.5.-]
mutA (Mal15_48430): Methylmalonyl-CoA mutase small subunit [K01847; EC 5.4.99.2]
mutB (Mal15_48440): Methylmalonyl-CoA mutase large subunit [K01847; EC 5.4.99.2]
metH_2 (Mal15_18370): Methionine synthase [K00548; EC 2.1.1.13]
metH_3 (Mal15_66640): Methionine synthase [K00548; EC 2.1.1.13]
